Pathway: Pyrimidine metabolism - Pseudomonas taetrolens
KEGG pathway ptae00240
Organism: Pseudomonas taetrolens (Prokaryotes > Bacteria > other Gammaproteobacteria > Pseudomonas)
The steps and any description are KEGG's general ones. This genome's genes are matched to them by orthology.
Class: Metabolism > Nucleotide metabolism

Pyrimidine degradation, uracil => beta-alanine, thymine => 3-aminoisobutanoate (module M00046, complete in this genome):
(1) Uracil <=> 5,6-Dihydrouracil. 5,6-Dihydrouracil + NAD+ <=> Uracil + NADH + H+ (R00977, EC 1.3.1.1). Catalysed by dihydropyrimidine dehydrogenase (NAD+) subunit PreT: gltD_1 (NCTC10697_01765); dihydropyrimidine dehydrogenase (NAD+) subunit PreA: preA (NCTC10697_01764).
(2) 5,6-Dihydrouracil <=> 3-Ureidopropionate. 5,6-Dihydrouracil + H2O <=> 3-Ureidopropionate (R02269, EC 3.5.2.2). Catalysed by dihydropyrimidinase: dht (NCTC10697_01766).
(3) 3-Ureidopropionate => beta-Alanine. 3-Ureidopropionate + H2O <=> beta-Alanine + CO2 + Ammonia (R00905, EC 3.5.1.6). Catalysed by beta-ureidopropionase / N-carbamoyl-L-amino-acid hydrolase: hyuC (NCTC10697_01768).
(4) New starting compound: Thymine <=> (R)-5,6-Dihydrothymine. (R)-5,6-Dihydrothymine + NAD+ <=> Thymine + NADH + H+ (R11026, EC 1.3.1.1). Catalysed by dihydropyrimidine dehydrogenase (NAD+) subunit PreT: gltD_1; dihydropyrimidine dehydrogenase (NAD+) subunit PreA: preA.
(5) (R)-5,6-Dihydrothymine <=> (R)-3-Ureidoisobutyrate. (R)-5,6-Dihydrothymine + H2O <=> (R)-3-Ureidoisobutyrate (R03055, EC 3.5.2.2). Catalysed by dihydropyrimidinase: dht.
(6) (R)-3-Ureidoisobutyrate => (R)-3-Amino-2-methylpropanoate. (R)-3-Ureidoisobutyrate + H2O <=> (R)-3-Amino-2-methylpropanoate + CO2 + Ammonia (R04666, EC 3.5.1.6). Catalysed by beta-ureidopropionase / N-carbamoyl-L-amino-acid hydrolase: hyuC.

Pyrimidine deoxyribonucleotide biosynthesis, UDP => dTTP (module M00938, complete in this genome):
(1) UDP => dUDP. dUDP + Thioredoxin disulfide + H2O <=> Thioredoxin + UDP (R02018, EC 1.17.4.1). Catalysed by ribonucleoside-diphosphate reductase alpha chain: nrdA (NCTC10697_03259); ribonucleoside-diphosphate reductase beta chain: nrdB_1 (NCTC10697_02743), nrdB_2 (NCTC10697_03332).
(2) dUDP <=> dUTP. ATP + dUDP <=> ADP + dUTP (R02331, EC 2.7.4.6). Catalysed by nucleoside-diphosphate kinase: ndk (NCTC10697_00922).
(3) dUTP => dUMP. dUTP + H2O <=> dUMP + Diphosphate (R02100, EC 3.6.1.23). Catalysed by dUTP diphosphatase: dut (NCTC10697_00095).
(4) dUMP => dTMP. dUMP + 5,10-Methylenetetrahydrofolate <=> Dihydrofolate + dTMP (R02101, EC 2.1.1.45). Catalysed by thymidylate synthase: thyA (NCTC10697_00245).
(5) dTMP => dTDP. ATP + dTMP <=> ADP + dTDP (R02094, EC 2.7.4.9). Catalysed by dTMP kinase: tmk (NCTC10697_01244).
(6) dTDP <=> dTTP. ATP + dTDP <=> ADP + dTTP (R02093, EC 2.7.4.6). Catalysed by nucleoside-diphosphate kinase: ndk.

Pyrimidine ribonucleotide biosynthesis, UMP => UDP/UTP,CDP/CTP (module M00052, complete in this genome):
(1) UMP <=> UDP. ATP + UMP <=> ADP + UDP (R00158, EC 2.7.4.22). Catalysed by uridylate kinase: pyrH (NCTC10697_03455).
(2) UDP <=> UTP. ATP + UDP <=> ADP + UTP (R00156, EC 2.7.4.6). Catalysed by nucleoside-diphosphate kinase: ndk.
(3) UTP => CTP. ATP + UTP + Ammonia <=> ADP + Orthophosphate + CTP (R00571, EC 6.3.4.2). Catalysed by CTP synthase: pyrG (NCTC10697_03439). Alternatively: ATP + UTP + L-Glutamine + H2O <=> ADP + Orthophosphate + CTP + L-Glutamate (R00573, EC 6.3.4.2). Catalysed by CTP synthase: pyrG.
(4) CTP <=> CDP. ATP + CDP <=> ADP + CTP (R00570, EC 2.7.4.6). Catalysed by nucleoside-diphosphate kinase: ndk.

Deoxyribonucleotide biosynthesis, ADP/GDP/CDP/UDP => dATP/dGTP/dCTP/dUTP (module M00053, complete in this genome):
(1) ADP => dADP. dADP + Thioredoxin disulfide + H2O <=> Thioredoxin + ADP (R02017, EC 1.17.4.1). Catalysed by ribonucleoside-diphosphate reductase alpha chain: nrdA; ribonucleoside-diphosphate reductase beta chain: nrdB_1, nrdB_2.
(2) dADP => dATP. ATP + dADP <=> ADP + dATP (R01137, EC 2.7.4.6). Catalysed by nucleoside-diphosphate kinase: ndk.
(3) New starting compound: GDP => dGDP. dGDP + Thioredoxin disulfide + H2O <=> GDP + Thioredoxin (R02019, EC 1.17.4.1). Catalysed by ribonucleoside-diphosphate reductase alpha chain: nrdA; ribonucleoside-diphosphate reductase beta chain: nrdB_1, nrdB_2.
(4) dGDP => dGTP. ATP + dGDP <=> ADP + dGTP (R01857, EC 2.7.4.6). Catalysed by nucleoside-diphosphate kinase: ndk.
(5) New starting compound: CDP => dCDP. dCDP + Thioredoxin disulfide + H2O <=> Thioredoxin + CDP (R02024, EC 1.17.4.1). Catalysed by ribonucleoside-diphosphate reductase alpha chain: nrdA; ribonucleoside-diphosphate reductase beta chain: nrdB_1, nrdB_2.
(6) dCDP <=> dCTP. ATP + dCDP <=> ADP + dCTP (R02326, EC 2.7.4.6). Catalysed by nucleoside-diphosphate kinase: ndk.
(7) New starting compound: UDP => dUDP. Reaction R02018 (nrdA, nrdB_1, nrdB_2), as in step 1 of module M00938.
(8) dUDP <=> dUTP. Reaction R02331 (ndk), as in step 2 of module M00938.

De novo pyrimidine biosynthesis, glutamine (+ PRPP) => UMP (module M00051, partly present):
(1) L-Glutamine => Carbamoyl phosphate. 2 ATP + L-Glutamine + HCO3- + H2O <=> 2 ADP + Orthophosphate + L-Glutamate + Carbamoyl phosphate (R00575, EC 6.3.5.5). Catalysed by carbamoyl-phosphate synthase large subunit: carB (NCTC10697_03810).
(2) Carbamoyl phosphate => N-Carbamoyl-L-aspartate. Carbamoyl phosphate + L-Aspartate <=> Orthophosphate + N-Carbamoyl-L-aspartate (R01397, EC 2.1.3.2). Catalysed by aspartate carbamoyltransferase catalytic subunit: pyrB (NCTC10697_00302).
(3) N-Carbamoyl-L-aspartate <=> (S)-Dihydroorotate. (S)-Dihydroorotate + H2O <=> N-Carbamoyl-L-aspartate (R01993, EC 3.5.2.3). Catalysed by dihydroorotase: pyrC_1 (NCTC10697_00301), pyrC_2 (NCTC10697_00988).
(4) (S)-Dihydroorotate <=> Orotate. (S)-Dihydroorotate + Quinone <=> Orotate + Hydroquinone (R01868, EC 1.3.5.2). Catalysed by dihydroorotate dehydrogenase: pyrD (NCTC10697_01200).
(5) Orotate + 5-Phospho-alpha-D-ribose 1-diphosphate <=> Orotidine 5'-phosphate. Orotidine 5'-phosphate + Diphosphate <=> Orotate + 5-Phospho-alpha-D-ribose 1-diphosphate (R01870, EC 2.4.2.10). Catalysed by orotate phosphoribosyltransferase: pyrE (NCTC10697_00098).
(6) Orotidine 5'-phosphate => UMP. Orotidine 5'-phosphate <=> UMP + CO2 (R00965, EC 4.1.1.23). Catalysed by orotidine-5'-phosphate decarboxylase: pyrF (NCTC10697_01585).

Further reactions:
3-Oxopropanoate => 3-Hydroxypropanoate. 3-Hydroxypropanoate + NADP+ <=> 3-Oxopropanoate + NADPH + H+ (R09289, EC 1.1.1.-). Catalysed by 3-hydroxy acid dehydrogenase / malonic semialdehyde reductase: sdh (NCTC10697_04037).
Uracil => UMP. UMP + Diphosphate <=> Uracil + 5-Phospho-alpha-D-ribose 1-diphosphate (R00966, EC 2.4.2.9). Catalysed by uracil phosphoribosyltransferase: upp (NCTC10697_03665); pyrimidine operon attenuation protein / uracil phosphoribosyltransferase: pyrR (NCTC10697_00303).
UMP => Uridine. UMP + H2O <=> Uridine + Orthophosphate (R00963, EC 3.1.3.5). Catalysed by 5'-nucleotidase: NCTC10697_01435; 5'/3'-nucleotidase: surE (NCTC10697_03430).
UMP => Uracil. UMP + H2O <=> Uracil + D-Ribose 5-phosphate (R12955, EC 3.2.2.10). Catalysed by pyrimidine/purine-5'-nucleotide nucleosidase: ygdH (NCTC10697_01758).
Uridine <=> Uracil. Uridine + Orthophosphate <=> Uracil + alpha-D-Ribose 1-phosphate (R01876, EC 2.4.2.2). Catalysed by purine/pyrimidine-nucleoside phosphorylase: NCTC10697_01630.
dUMP => dUDP. ATP + dUMP <=> ADP + dUDP (R02098, EC 2.7.4.9). Catalysed by dTMP kinase: tmk.
dUMP => Deoxyuridine. dUMP + H2O <=> Deoxyuridine + Orthophosphate (R02102, EC 3.1.3.5). Catalysed by 5'-nucleotidase: NCTC10697_01435; 5'/3'-nucleotidase: surE.
dTMP => Thymidine. dTMP + H2O <=> Thymidine + Orthophosphate (R01569, EC 3.1.3.5). Catalysed by 5'-nucleotidase: NCTC10697_01435; 5'/3'-nucleotidase: surE.
dTMP => Thymine. dTMP + H2O <=> Thymine + 2-Deoxy-D-ribose 1-phosphate (R12956, EC 3.2.2.10). Catalysed by pyrimidine/purine-5'-nucleotide nucleosidase: ygdH.
Thymidine <=> Thymine + 2-Deoxy-D-ribose 1-phosphate. Thymidine + Orthophosphate <=> Thymine + 2-Deoxy-D-ribose 1-phosphate (R01570, EC 2.4.2.2). Catalysed by purine/pyrimidine-nucleoside phosphorylase: NCTC10697_01630.
dTTP => dTMP. dTTP + H2O <=> dTMP + Diphosphate (R11323, EC 3.6.1.9, 3.6.1.-). Catalysed by nucleoside triphosphate diphosphatase: mazG (NCTC10697_01138); nucleoside triphosphate pyrophosphatase: maf (NCTC10697_03654).
UTP => UMP. UTP + H2O <=> UMP + Diphosphate (R00662, EC 3.6.1.9, 3.6.1.-). Catalysed by nucleoside triphosphate diphosphatase: mazG; nucleoside triphosphate pyrophosphatase: maf; UTP pyrophosphatase: NCTC10697_00351.
CTP => CMP. CTP + H2O <=> CMP + Diphosphate (R00515, EC 3.6.1.9, 3.6.1.-). Catalysed by nucleoside triphosphate diphosphatase: mazG; nucleoside triphosphate pyrophosphatase: maf.
CMP => Cytosine. CMP + H2O <=> Cytosine + D-Ribose 5-phosphate (R00510, EC 3.2.2.10). Catalysed by pyrimidine/purine-5'-nucleotide nucleosidase: ygdH.
Cytosine => Uracil. Cytosine + H2O <=> Uracil + Ammonia (R00974, EC 3.5.4.1). Catalysed by cytosine/creatinine deaminase: codA (NCTC10697_03262).
Cytosine <=> Cytidine. Cytidine + Orthophosphate <=> Cytosine + alpha-D-Ribose 1-phosphate (R02296, EC 2.4.2.2). Catalysed by purine/pyrimidine-nucleoside phosphorylase: NCTC10697_01630.
CMP => Cytidine. CMP + H2O <=> Cytidine + Orthophosphate (R00511, EC 3.1.3.5). Catalysed by 5'-nucleotidase: NCTC10697_01435; 5'/3'-nucleotidase: surE.
CMP <=> CDP. ATP + CMP <=> ADP + CDP (R00512, EC 2.7.4.25). Catalysed by CMP/dCMP kinase: cmk (NCTC10697_01566).
dCMP => Deoxycytidine. dCMP + H2O <=> Deoxycytidine + Orthophosphate (R01664, EC 3.1.3.5). Catalysed by 5'-nucleotidase: NCTC10697_01435; 5'/3'-nucleotidase: surE.
dCMP <=> dCDP. ATP + dCMP <=> ADP + dCDP (R01665, EC 2.7.4.25). Catalysed by CMP/dCMP kinase: cmk.
2'-Deoxy-5-hydroxymethylcytidine-5'-diphosphate => 2'-Deoxy-5-hydroxymethylcytidine-5'-triphosphate. 2'-Deoxy-5-hydroxymethylcytidine-5'-diphosphate + ATP <=> 2'-Deoxy-5-hydroxymethylcytidine-5'-triphosphate + ADP (R00139, EC 2.7.4.6). Catalysed by nucleoside-diphosphate kinase: ndk.
dCTP => dUTP. dCTP + H2O <=> dUTP + Ammonia (R02325, EC 3.5.4.13). Catalysed by dCTP deaminase: dcd (NCTC10697_00999).
5-Methylcytosine => Thymine. 5-Methylcytosine + H2O <=> Thymine + Ammonia (R01411, EC 3.5.4.1). Catalysed by cytosine/creatinine deaminase: codA.
3'-UMP => Uridine. 3'-UMP + H2O <=> Uridine + Orthophosphate (R01877, EC 3.1.3.6). Catalysed by 5'/3'-nucleotidase: surE.
3'-CMP => Cytidine. 3'-CMP + H2O <=> Cytidine + Orthophosphate (R02370, EC 3.1.3.6). Catalysed by 5'/3'-nucleotidase: surE.

Modules complete in this genome:
Pyrimidine degradation, uracil => beta-alanine, thymine => 3-aminoisobutanoate (M00046)
Pyrimidine ribonucleotide biosynthesis, UMP => UDP/UTP,CDP/CTP (M00052)
Deoxyribonucleotide biosynthesis, ADP/GDP/CDP/UDP => dATP/dGTP/dCTP/dUTP (M00053)
Pyrimidine deoxyribonucleotide biosynthesis, UDP => dTTP (M00938)
